# Cdh2
Organism: Rattus norvegicus
Protein name: Cadherin-2

Receptors in cell-cell communication lists:
1. Astn1: listed by ConnectomeDB2025; inferred from the human pair; PMID 30262652
2. Cdh2 (Cadherin-2): listed by ConnectomeDB2025; inferred from the human pair; PMID 12095980
3. Cdh4 (Cadherin-4 (Fragment)): listed by ConnectomeDB2025; inferred from the human pair; PMID 10662782
4. Klrg1 (Killer cell lectin-like receptor subfamily G member 1): listed by ConnectomeDB2025; inferred from the human pair; PMID 16461340, 19855082